Myo-inositol degradation into D-glucuronate in Apis cerana

Class: Polyol metabolism. Proteins placed by automatic annotation (unreviewed entries).

Sub-pathway: D-glucuronate from myo-inositol
Step 1 of 1: inositol oxygenase (EC 1.13.99.1). Genes: ACCB10403 (V9IKP5)
  myo-inositol + O2 = D-glucuronate + H2O + H(+) [RHEA:23696]
